L-proline degradation into L-glutamate in Allomyces macrogynus ATCC 38327

Class: Amino-acid degradation. Proteins placed by automatic annotation (unreviewed entries).

Sub-pathway: L-glutamate from L-proline
Step 2 of 2: L-glutamate gamma-semialdehyde dehydrogenase (EC 1.2.1.88). Genes: AMAG_15560 (A0A0L0T9C6), AMAG_16602 (A0A0L0TBL5)
  L-glutamate 5-semialdehyde + NAD(+) + H2O = L-glutamate + NADH + 2 H(+) [RHEA:30235]
